# Benzoate degradation - Fervidobacterium riparium
KEGG pathway frr00362
Organism: Fervidobacterium riparium (Prokaryotes > Bacteria > Thermotogota > Fervidobacterium)
Genes are placed on KEGG's reference pathway by orthology. The organism may not use every step.
Class: Metabolism > Xenobiotics biodegradation and metabolism

[Reactions]
- Acetoacetyl-CoA => Acetyl-CoA. 2 Acetyl-CoA <=> CoA + Acetoacetyl-CoA (R00238, EC 2.3.1.9). Catalysed by acetyl-CoA C-acetyltransferase: IB67_04585.
- Glutaconyl-1-CoA => Crotonoyl-CoA. Glutaconyl-1-CoA <=> Crotonoyl-CoA + CO2 (R03028, EC 1.3.8.6, 7.2.4.5). Catalysed by carboxybiotin decarboxylase: IB67_03230, IB67_03395; glutaconyl-CoA/methylmalonyl-CoA decarboxylase subunit gamma: IB67_03440.
